Pathway: Ascorbate and aldarate metabolism - Gadus morhua (Atlantic cod)
KEGG pathway gmh00053
Organism: Gadus morhua (Atlantic cod) (Eukaryotes > Animals > Fishes > other Teleostei)
Genes are placed on KEGG's reference pathway by orthology. The organism may not use every step.
Class: Metabolism > Carbohydrate metabolism

Ascorbate biosynthesis, animals, glucose-1P => ascorbate (module M00129, partly present)
1. D-Glucose 1-phosphate => UDP-glucose. UTP + D-Glucose 1-phosphate <=> Diphosphate + UDP-glucose (R00289, EC 2.7.7.9). Catalysed by UTP--glucose-1-phosphate uridylyltransferase: ugp2 (115540948), ugp2b (115559873).
2. UDP-glucose => UDP-glucuronate. UDP-glucose + H2O + 2 NAD+ <=> UDP-glucuronate + 2 NADH + 2 H+ (R00286, EC 1.1.1.22). Catalysed by UDPglucose 6-dehydrogenase: ugdh (115540832).
3. UDP-glucuronate <=> beta-D-Glucuronoside. UDP-glucuronate + ROH <=> UDP + beta-D-Glucuronoside (R01383, EC 2.4.1.17). Catalysed by glucuronosyltransferase: 115532929, 115546812, 115546859, 115546860, 115546861.
4. beta-D-Glucuronoside => D-Glucuronate. H2O + beta-D-Glucuronoside <=> D-Glucuronate + Alcohol (R01478, EC 3.2.1.31). Catalysed by beta-glucuronidase: gusb (115547327); klotho: kl (115547276).
5. D-Glucuronate <=> L-Gulonate. L-Gulonate + NADP+ <=> D-Glucuronate + NADPH + H+ (R01481, EC 1.1.1.2). Catalysed by alcohol dehydrogenase (NADP+): 115554169.
6. L-Gulonate <=> L-Gulono-1,4-lactone. Reaction R02933. No gene is listed for this step.
7. L-Gulono-1,4-lactone => Ascorbate. Reaction R03184 then R00647 or R10053. No gene is listed for this step.

UDP-GlcA biosynthesis, myo-inositol => GlcA => UDP-GlcA (module M00994, partly present)
1. myo-Inositol => D-Glucuronate. myo-Inositol + Oxygen <=> D-Glucuronate + H2O (R01184, EC 1.13.99.1). Catalysed by inositol oxygenase: miox (115551535).
2. D-Glucuronate <=> D-Glucuronate 1-phosphate. ATP + D-Glucuronate <=> ADP + D-Glucuronate 1-phosphate (R01476, EC 2.7.1.43). Catalysed by glucuronokinase: gkup (115560960).
3. D-Glucuronate 1-phosphate => UDP-glucuronate. Reaction R01381. No gene is listed for this step.

Further reactions
  L-Galactose => L-Galactono-1,4-lactone. L-Galactose + NAD+ <=> L-Galactono-1,4-lactone + NADH + H+ (R07675, EC 1.1.1.122). Catalysed by D-threo-aldose 1-dehydrogenase: hsd17b14 (115530929).
  UDP-glucuronate => D-Glucuronate. UDP-glucuronate + H2O <=> UDP + D-Glucuronate (R08615, EC 2.4.1.17). Catalysed by glucuronosyltransferase: 115532929, 115546812, 115546859, 115546860, 115546861.
  D-Glucuronolactone <=> D-Glucarate. D-Glucuronolactone + NAD+ + 2 H2O <=> D-Glucarate + NADH + H+ (R02957, EC 1.2.1.3). Catalysed by aldehyde dehydrogenase family 9 member A1: aldh9a1b (115549678), aldh9a1a.1 (115555758); aldehyde dehydrogenase family 7 member A1: aldh7a1 (115541669).
